Terpenoid backbone biosynthesis in unclassified Clostridiales Family XIII. Incertae Sedis (metagenomic species pangenome msp_0773)
Subsystem of Gut microbiome atlas model msp_0773, a genome-scale metabolic model of unclassified Clostridiales Family XIII. Incertae Sedis (metagenomic species pangenome msp_0773). It holds 17 reactions.
The model file names no subsystems; reactions are grouped by the subsystem or pathway that their identifiers have in BiGG, VMH, KEGG or MetaCyc, so a group may be only a fragment of its pathway.

- 2 NAD + CoA + Mevalonic acid <=> 2 NADH + 2 H+ + HMG-CoA in the cytosol. (R)-Mevalonate:NAD+ oxidoreductase (CoA-acetylating) (EC 1.1.1.88), no gene assigned.
- ATP + Mevalonic acid => ADP + 5-phosphomevalonate in the cytosol. ATP:(R)-mevalonate 5-phosphotransferase (EC 2.7.1.36), no gene assigned.
- ATP + 5-phosphomevalonate <=> ADP + 5-diphosphomevalonate in the cytosol. ATP:(R)-5-phosphomevalonate phosphotransferase (EC 2.7.4.2), no gene assigned.
- ATP + 5-diphosphomevalonate => ADP + Phosphate + CO2 + Isopentenyldiphosphate in the cytosol. ATP:(R)-5-diphosphomevalonate carboxy-lyase (dehydrating) (EC 4.1.1.33), no gene assigned.
- Isopentenyldiphosphate <=> DMAPP in the cytosol. Isopentenyl-diphosphate delta3-delta2-isomerase (EC 5.3.3.2), no gene assigned.
- Isopentenyldiphosphate + DMAPP => PPi + Geranyldiphosphate in the cytosol. Dimethylallyl-diphosphate:isopentenyl-diphosphate (EC 2.5.1.1, 2.5.1.10, 2.5.1.29), no gene assigned.
- Isopentenyldiphosphate + Geranyldiphosphate => PPi + Farnesyldiphosphate in the cytosol. Geranyl-diphosphate:isopentenyl-diphosphate geranyltrans-transferase (EC 2.5.1.1, 2.5.1.10, 2.5.1.29), no gene assigned.
- Isopentenyldiphosphate + Farnesyldiphosphate => PPi + Geranylgeranyl diphosphate in the cytosol. trans,trans-Farnesyl-diphosphate:isopentenyl-diphosphate (EC 2.5.1.29), no gene assigned.
- 7 Isopentenyldiphosphate + Farnesyldiphosphate => 7 PPi + all trans Decaprenyl diphosphate in the cytosol. decaprenyl synthase (EC 2.5.1.91), no gene assigned.
- 7 Isopentenyldiphosphate + trans,trans,cis-Geranylgeranyl diphosphate => 7 PPi + Bactoprenyl diphosphate in the cytosol. di-trans,poly-cis-Decaprenyl-diphosphate:isopentenyl-diphosphate (EC 2.5.1.31), no gene assigned.
- CTP + 2-C-methyl-D-erythritol4-phosphate <=> PPi + 4--cytidine5-diphospho-2-C-methyl-D-erythritol in the cytosol. CTP: 2-C-Methyl-D-erythritol 4-phosphate cytidylyltransferase (EC 2.7.7.60), no gene assigned.
- ATP + 4--cytidine5-diphospho-2-C-methyl-D-erythritol <=> ADP + 2-phospho-4--cytidine5-diphospho-2-C-methyl-D-erythritol in the cytosol. ATP: 4-(Cytidine 5'-diphospho)-2-C-methyl-D-erythritol (EC 2.7.1.148), no gene assigned.
- CMP + 2-C-methyl-D-erythritol2-4-cyclodiphosphate => 2-phospho-4--cytidine5-diphospho-2-C-methyl-D-erythritol in the cytosol. 2-Phospho-4-(cytidine 5'-diphospho)-2-C-methyl-D-erythritol (EC 4.6.1.12), no gene assigned.
- NADP + 2-C-methyl-D-erythritol4-phosphate <=> NADPH + H+ + 1-deoxy-D-xylulose5-phosphate in the cytosol. 1-Deoxy-D-xylulose-5-phosphate isomeroreductase (EC 1.1.1.267), no gene assigned.
- 2-C-methyl-D-erythritol2-4-cyclodiphosphate + 2 Reducedferredoxin <=> H2O + 1-Hydroxy-2-methyl-2-butenyl 4-diphosphate + 2 Oxidizedferredoxin in the cytosol. (E)-4-hydroxy-3-methylbut-2-en-1-yl-diphosphate:oxidized ferredoxinoxidoreductase (hydrating) (EC 1.17.7.1), no gene assigned.
- NADPH + H+ + 1-Hydroxy-2-methyl-2-butenyl 4-diphosphate => H2O + NADP + Isopentenyldiphosphate in the cytosol. isopentenyl-diphosphate:NAD(P)+ oxidoreductase (EC 1.17.1.2), no gene assigned.
- NADH + H+ + 1-Hydroxy-2-methyl-2-butenyl 4-diphosphate => H2O + NAD + DMAPP in the cytosol. 1-hydroxy-2-methyl-2-(E)-butenyl 4-diphosphate reductase (dmpp) (EC 1.17.1.2), no gene assigned.